Protoheme biosynthesis in Endozoicomonas numazuensis

Class: Porphyrin-containing compound metabolism. Proteins placed by automatic annotation (unreviewed entries).

Sub-pathway: protoheme from protoporphyrin-IX
Step 1 of 1: protoporphyrin ferrochelatase (EC 4.98.1.1); coproporphyrin ferrochelatase (EC 4.99.1.9). Genes: hemH (GZ78_01990, A0A081NK85)
  heme b + 2 H(+) = protoporphyrin IX + Fe(2+) [RHEA:22584]
  Fe-coproporphyrin III + 2 H(+) = coproporphyrin III + Fe(2+) [RHEA:49572]

Not placed at a step:
Other members. Genes: GZ78_12405 (A0A081NIP2)
